Selenocysteinyl-tRNA(Sec) biosynthesis in Methylocella tundrae

Class: Aminoacyl-tRNA biosynthesis. Proteins placed by automatic annotation (unreviewed entries).

Sub-pathway: L-seryl-tRNA(Sec) from L-serine and tRNA(Sec)
Step 1 of 1: serine--tRNA ligase (EC 6.1.1.11). Genes: serS (MPC4_260012, A0A8B6M8E3)
  tRNA(Sec) + L-serine + ATP = L-seryl-tRNA(Sec) + AMP + diphosphate + H(+) [RHEA:42580]
  tRNA(Ser) + L-serine + ATP = L-seryl-tRNA(Ser) + AMP + diphosphate + H(+) [RHEA:12292]

Sub-pathway: selenocysteinyl-tRNA(Sec) from L-seryl-tRNA(Sec) (bacterial route)
Step 1 of 1: L-seryl-tRNA(Sec) selenium transferase (EC 2.9.1.1). Genes: selA (MPC4_50002, A0A8B6M9U1)
  L-seryl-tRNA(Sec) + selenophosphate + H(+) = L-selenocysteinyl-tRNA(Sec) + phosphate [RHEA:22728]
